A KEGG organism pathway
Organism: Magnetospirillum sp. XM-1 (Prokaryotes > Bacteria > Alphaproteobacteria > Magnetospirillum)
Genes are placed on KEGG's reference pathway by orthology. The organism may not use every step.

## Reaction sequence 1
1. Pyruvate + Thiamin diphosphate => 2-(alpha-Hydroxyethyl)thiamine diphosphate. Pyruvate + Thiamin diphosphate <=> 2-(alpha-Hydroxyethyl)thiamine diphosphate + CO2 (R00014, EC 1.2.4.1). Catalysed by pyruvate dehydrogenase E1 component subunit alpha: acoA (XM1_3337); pyruvate dehydrogenase E1 component subunit beta: acoB (XM1_3336).
2. 2-(alpha-Hydroxyethyl)thiamine diphosphate + Enzyme N6-(lipoyl)lysine <=> [Dihydrolipoyllysine-residue acetyltransferase] S-acetyldihydrolipoyllysine + Thiamin diphosphate (R03270, EC 1.2.4.1). Catalysed by pyruvate dehydrogenase E1 component subunit alpha: acoA; pyruvate dehydrogenase E1 component subunit beta: acoB.
3. [Dihydrolipoyllysine-residue acetyltransferase] S-acetyldihydrolipoyllysine => Acetyl-CoA + Enzyme N6-(dihydrolipoyl)lysine. Acetyl-CoA + Enzyme N6-(dihydrolipoyl)lysine <=> CoA + [Dihydrolipoyllysine-residue acetyltransferase] S-acetyldihydrolipoyllysine (R02569, EC 2.3.1.12). Catalysed by pyruvate dehydrogenase E2 component (dihydrolipoyllysine-residue acetyltransferase): pdhC (XM1_3335).
Alternative to steps 1-3: Pyruvate => Acetyl-CoA. Pyruvate + CoA + NAD+ <=> Acetyl-CoA + CO2 + NADH + H+ (R00209, EC 1.2.1.104). Catalysed by pyruvate dehydrogenase E1 component subunit alpha: acoA; pyruvate dehydrogenase E1 component subunit beta: acoB; dihydrolipoyl dehydrogenase: lpd (XM1_1387), lpdV (XM1_3332); pyruvate dehydrogenase E2 component (dihydrolipoyllysine-residue acetyltransferase): pdhC. Alternatively: 2 Reduced ferredoxin + Acetyl-CoA + CO2 + 2 H+ <=> 2 Oxidized ferredoxin + Pyruvate + CoA (R01196, EC 1.2.7.1). Catalysed by pyruvate-ferredoxin/flavodoxin oxidoreductase: ydbK (XM1_2696). Alternatively: Pyruvate + CoA + Oxidized flavodoxin <=> Acetyl-CoA + CO2 + Reduced flavodoxin (R10866, EC 1.2.8.1). Catalysed by pyruvate-ferredoxin/flavodoxin oxidoreductase: ydbK.
4. Enzyme N6-(dihydrolipoyl)lysine <=> Enzyme N6-(lipoyl)lysine. Enzyme N6-(dihydrolipoyl)lysine + NAD+ <=> Enzyme N6-(lipoyl)lysine + NADH + H+ (R07618, EC 1.8.1.4). Catalysed by dihydrolipoyl dehydrogenase: lpd, lpdV.

## Reaction sequence 2
1. Octanoyl-[acp] => [Lipoyl-carrier protein E2]-N6-octanoyl-L-lysine. Octanoyl-[acp] + Lipoyl-carrier protein E2 <=> [Lipoyl-carrier protein E2]-N6-octanoyl-L-lysine + Acyl-carrier protein (R12427, EC 2.3.1.181). Catalysed by lipoyl(octanoyl) transferase: lipB (XM1_4647).
2. [Lipoyl-carrier protein E2]-N6-octanoyl-L-lysine => Enzyme N6-(dihydrolipoyl)lysine. [Lipoyl-carrier protein E2]-N6-octanoyl-L-lysine + [Fe-S] cluster scaffold protein carrying a [4Fe-4S]2+ cluster + 2 S-Adenosyl-L-methionine + 2 Reduced [2Fe-2S] ferredoxin + 8 H+ <=> Enzyme N6-(dihydrolipoyl)lysine + [Fe-S] cluster scaffold protein + 2 Hydrogen sulfide + 4 Fe2+ + 2 L-Methionine + 2 5'-Deoxyadenosine + 2 Oxidized [2Fe-2S] ferredoxin (R12423, EC 2.8.1.8). Catalysed by lipoyl synthase: lipA (XM1_3331).
3. From the substrate of step 1: Octanoyl-[acp] => [Glycine cleavage system H]-N6-octanoyl-L-lysine. Octanoyl-[acp] + Glycine cleavage system H <=> [Glycine cleavage system H]-N6-octanoyl-L-lysine + Acyl-carrier protein (R12428, EC 2.3.1.181). Catalysed by lipoyl(octanoyl) transferase: lipB.
4. [Glycine cleavage system H]-N6-octanoyl-L-lysine => Dihydrolipoylprotein. [Glycine cleavage system H]-N6-octanoyl-L-lysine + [Fe-S] cluster scaffold protein carrying a [4Fe-4S]2+ cluster + 2 S-Adenosyl-L-methionine + 2 Reduced [2Fe-2S] ferredoxin + 8 H+ <=> Dihydrolipoylprotein + [Fe-S] cluster scaffold protein + 2 Hydrogen sulfide + 4 Fe2+ + 2 L-Methionine + 2 5'-Deoxyadenosine + 2 Oxidized [2Fe-2S] ferredoxin (R12424, EC 2.8.1.8). Catalysed by lipoyl synthase: lipA.

## Reaction sequence 3
1. Glycine + Lipoylprotein <=> [Protein]-S8-aminomethyldihydrolipoyllysine + CO2 (R03425, EC 1.4.4.2). Catalysed by glycine cleavage system P protein (glycine dehydrogenase) subunit 1: gcvPA (XM1_4476); glycine cleavage system P protein (glycine dehydrogenase) subunit 2: gcvPB (XM1_4475).
2. [Protein]-S8-aminomethyldihydrolipoyllysine + Tetrahydrofolate <=> Dihydrolipoylprotein + 5,10-Methylenetetrahydrofolate + Ammonia (R04125, EC 2.1.2.10). Catalysed by glycine cleavage system T protein (aminomethyltransferase): gcvT (XM1_4478).
3. Dihydrolipoylprotein <=> Lipoylprotein. Dihydrolipoylprotein + NAD+ <=> Lipoylprotein + NADH + H+ (R03815, EC 1.8.1.4). Catalysed by dihydrolipoyl dehydrogenase: lpd, lpdV.
4. From the substrate of step 2: Glycine + Tetrahydrofolate => Ammonia + 5,10-Methylenetetrahydrofolate. Glycine + Tetrahydrofolate + NAD+ <=> 5,10-Methylenetetrahydrofolate + Ammonia + CO2 + NADH + H+ (R01221, EC 1.4.1.27). Catalysed by glycine cleavage system P protein (glycine dehydrogenase) subunit 1: gcvPA; glycine cleavage system P protein (glycine dehydrogenase) subunit 2: gcvPB; dihydrolipoyl dehydrogenase: lpd, lpdV; glycine cleavage system T protein (aminomethyltransferase): gcvT; glycine cleavage system H protein: gcvH (XM1_4477).

## Further reactions
2-Oxoglutarate + Thiamin diphosphate => 3-Carboxy-1-hydroxypropyl-ThPP. 2-Oxoglutarate + Thiamin diphosphate <=> 3-Carboxy-1-hydroxypropyl-ThPP + CO2 (R00621, EC 1.2.4.2). Catalysed by 2-oxoglutarate dehydrogenase E1 component: sucA (XM1_1389).
3-Carboxy-1-hydroxypropyl-ThPP + Enzyme N6-(lipoyl)lysine <=> [Dihydrolipoyllysine-residue succinyltransferase] S-succinyldihydrolipoyllysine + Thiamin diphosphate (R03316, EC 1.2.4.2). Catalysed by 2-oxoglutarate dehydrogenase E1 component: sucA.
Links Thiamin diphosphate + 3-Methyl-2-oxobutanoic acid and 2-Methyl-1-hydroxypropyl-ThPP. 3-Methyl-2-oxobutanoic acid + Thiamin diphosphate <=> 2-Methyl-1-hydroxypropyl-ThPP + CO2 (R07599, EC 1.2.4.4). Catalysed by 2-oxoisovalerate dehydrogenase E1 component: XM1_2654.
Links 2-Methyl-1-hydroxypropyl-ThPP + Enzyme N6-(lipoyl)lysine and Thiamin diphosphate + [Dihydrolipoyllysine-residue (2-methylpropanoyl)transferase] S-(2-methylpropanoyl)dihydrolipoyllysine. 2-Methyl-1-hydroxypropyl-ThPP + Enzyme N6-(lipoyl)lysine <=> [Dihydrolipoyllysine-residue (2-methylpropanoyl)transferase] S-(2-methylpropanoyl)dihydrolipoyllysine + Thiamin diphosphate (R07600, EC 1.2.4.4). Catalysed by 2-oxoisovalerate dehydrogenase E1 component: XM1_2654.
Links Thiamin diphosphate + 4-Methyl-2-oxopentanoate and 3-Methyl-1-hydroxybutyl-ThPP. 4-Methyl-2-oxopentanoate + Thiamin diphosphate <=> 3-Methyl-1-hydroxybutyl-ThPP + CO2 (R07601, EC 1.2.4.4). Catalysed by 2-oxoisovalerate dehydrogenase E1 component: XM1_2654.
Links 3-Methyl-1-hydroxybutyl-ThPP + Enzyme N6-(lipoyl)lysine and Thiamin diphosphate + [Dihydrolipoyllysine-residue (2-methylpropanoyl)transferase] S-(3-methylbutanoyl)dihydrolipoyllysine. 3-Methyl-1-hydroxybutyl-ThPP + Enzyme N6-(lipoyl)lysine <=> [Dihydrolipoyllysine-residue (2-methylpropanoyl)transferase] S-(3-methylbutanoyl)dihydrolipoyllysine + Thiamin diphosphate (R07602, EC 1.2.4.4). Catalysed by 2-oxoisovalerate dehydrogenase E1 component: XM1_2654.
Links Thiamin diphosphate + (S)-3-Methyl-2-oxopentanoic acid and 2-Methyl-1-hydroxybutyl-ThPP. (S)-3-Methyl-2-oxopentanoic acid + Thiamin diphosphate <=> 2-Methyl-1-hydroxybutyl-ThPP + CO2 (R07603, EC 1.2.4.4). Catalysed by 2-oxoisovalerate dehydrogenase E1 component: XM1_2654.
Links 2-Methyl-1-hydroxybutyl-ThPP + Enzyme N6-(lipoyl)lysine and Thiamin diphosphate + [Dihydrolipoyllysine-residue (2-methylpropanoyl)transferase] S-(2-methylbutanoyl)dihydrolipoyllysine. 2-Methyl-1-hydroxybutyl-ThPP + Enzyme N6-(lipoyl)lysine <=> [Dihydrolipoyllysine-residue (2-methylpropanoyl)transferase] S-(2-methylbutanoyl)dihydrolipoyllysine + Thiamin diphosphate (R07604, EC 1.2.4.4). Catalysed by 2-oxoisovalerate dehydrogenase E1 component: XM1_2654.
[Dihydrolipoyllysine-residue succinyltransferase] S-glutaryldihydrolipoyllysine => Enzyme N6-(dihydrolipoyl)lysine + Glutaryl-CoA. Glutaryl-CoA + Enzyme N6-(dihydrolipoyl)lysine <=> CoA + [Dihydrolipoyllysine-residue succinyltransferase] S-glutaryldihydrolipoyllysine (R02571, EC 2.3.1.61). Catalysed by 2-oxoglutarate dehydrogenase E2 component (dihydrolipoamide succinyltransferase): sucB (XM1_1388).
[Dihydrolipoyllysine-residue succinyltransferase] S-succinyldihydrolipoyllysine => Succinyl-CoA + Enzyme N6-(dihydrolipoyl)lysine. Succinyl-CoA + Enzyme N6-(dihydrolipoyl)lysine <=> CoA + [Dihydrolipoyllysine-residue succinyltransferase] S-succinyldihydrolipoyllysine (R02570, EC 2.3.1.61). Catalysed by 2-oxoglutarate dehydrogenase E2 component (dihydrolipoamide succinyltransferase): sucB.

This pathway is Lipoic acid metabolism - Magnetospirillum sp. XM-1.
KEGG pathway magx00785
Class: Metabolism > Metabolism of cofactors and vitamins

## Modules complete in this genome
Glycine cleavage system (M00621)
Pyruvate oxidation, pyruvate => acetyl-CoA (M00307)
Lipoic acid biosynthesis, plants and bacteria, octanoyl-ACP => dihydrolipoyl-E2/H (M00881)
